A KEGG organism pathway
Organism: Orcinus orca (killer whale) (Eukaryotes > Animals > Mammals > Artiodactyla)
Derived from the reference map by orthology, which does not show that the pathway is active here.

Genes:
- 101289691: carbonyl reductase [NADPH] 1 [K00079; EC 1.1.1.184, 1.1.1.189, 1.1.1.197]
- 101280132: arylamine N-acetyltransferase 1 [K00622; EC 2.3.1.5]
- 101274822: UDP-glucuronosyltransferase 2C1 isoform X1 [K00699; EC 2.4.1.17]
- 101276329: LOW QUALITY PROTEIN: UDP-glucuronosyltransferase 2A2 [K00699; EC 2.4.1.17]
- 101276585: LOW QUALITY PROTEIN: UDP-glucuronosyltransferase 2B4-like [K00699; EC 2.4.1.17]
- 101277301: UDP-glucuronosyltransferase 1A1 isoform X1 [K00699; EC 2.4.1.17]
- 101269237: glutathione S-transferase theta-3-like isoform X2 [K00799; EC 2.5.1.18]
- 101274170: glutathione S-transferase A2 isoform X1 [K00799; EC 2.5.1.18]
- GSTA4 (101274411): glutathione S-transferase A4 isoform X1 [K00799; EC 2.5.1.18]
- 101276413: glutathione S-transferase omega-2 [K00799; EC 2.5.1.18]
- GSTO1 (101276819): glutathione S-transferase omega-1 isoform X3 [K00799; EC 2.5.1.18]
- 101278682: glutathione S-transferase Mu 3 [K00799; EC 2.5.1.18]
- MGST1 (101280014): microsomal glutathione S-transferase 1 isoform X1 [K00799; EC 2.5.1.18]
- MGST2 (101282613): microsomal glutathione S-transferase 2 [K00799; EC 2.5.1.18]
- MGST3 (101289923): microsomal glutathione S-transferase 3 [K00799; EC 2.5.1.18]
- 101290060: glutathione S-transferase theta-2 [K00799; EC 2.5.1.18]
- 101290313: LOW QUALITY PROTEIN: glutathione S-transferase theta-1-like [K00799; EC 2.5.1.18]
- 105747731: glutathione S-transferase theta-4 [K00799; EC 2.5.1.18]
- 101271349: sulfotransferase 1A1 [K01014; EC 2.8.2.1]
- EPHX1 (101288139): epoxide hydrolase 1 isoform X4 [K01253; EC 3.3.2.9]
- HPGDS (101285619): hematopoietic prostaglandin D synthase [K04097; EC 5.3.99.2, 2.5.1.18]
- 101287158: cytochrome P450 1A1 [K07408; EC 1.14.14.1]
- 101287407: cytochrome P450 1A2 isoform X1 [K07409; EC 1.14.14.1]
- 101289532: cytochrome P450 1B1 [K07410; EC 1.14.14.1]
- 101280390: cytochrome P450 2C23-like isoform X1 [K07413; EC 1.14.14.1]
- 101281073: LOW QUALITY PROTEIN: cytochrome P450 2C18 [K07413; EC 1.14.14.1]
- 101275906: cytochrome P450 2E1 [K07415; EC 1.14.14.-]
- 117200989: cytochrome P450 3A28-like isoform X1 [K07424; EC 1.14.14.1]
- 105747730: LOW QUALITY PROTEIN: 3-beta-hydroxysteroid sulfotransferase-like [K11822; EC 2.8.2.14]
- PTGS2 (101270299): prostaglandin G/H synthase 2 [K11987; EC 1.14.99.1]
- GSTK1 (101272261): glutathione S-transferase kappa 1 isoform X6 [K13299; EC 2.5.1.18]
- HSD11B1L (101274286): hydroxysteroid 11-beta-dehydrogenase 1-like protein isoform X1 [K15680; EC 1.1.1.146]
- HSD11B1 (101284098): 11-beta-hydroxysteroid dehydrogenase 1 isoform X1 [K15680; EC 1.1.1.146]
- 101269985: glutathione S-transferase P [K23790; EC 2.5.1.18]
- 101270233: glutathione S-transferase P [K23790; EC 2.5.1.18]

The pathway described above: Chemical carcinogenesis - DNA adducts - Orcinus orca (killer whale)
KEGG pathway oor05204
Class: Human Diseases > Cancer: overview

It has been estimated that exposure to environmental chemical carcinogens may contribute significantly to the causation of a sizable fraction, perhaps a majority, of human cancers. Human carcinogens act through a variety of genotoxic and non-genotoxic mechanisms. Genotoxic carcinogens can attack biological macromolecules such as DNA and RNA either directly or indirectly through metabolism, resulting in the formation of adducts with these macromolecules. If DNA adducts escape cellular repair mechanisms and persist, they may lead to miscoding, resulting in permanent mutations. Mutations cause an undefined number of cell changes, translated into aberrant protein expression and in changes in cell cycle control.
